AMP biosynthesis via de novo pathway in Hymenobacter metallilatus

Class: Purine metabolism. Proteins placed by automatic annotation (unreviewed entries).

Sub-pathway: AMP from IMP
Step 1 of 2: adenylosuccinate synthase (EC 6.3.4.4). Genes: purA (EI290_02220, A0A3R9MD45), purA (EI290_21745, A0A3R9MKU9)
  IMP + L-aspartate + GTP = N(6)-(1,2-dicarboxyethyl)-AMP + GDP + phosphate + 2 H(+) [RHEA:15753]
Step 2 of 2: adenylosuccinate lyase (EC 4.3.2.2). Genes: EI290_13540 (A0A3R9MHY6)
  (2S)-2-[5-amino-1-(5-phospho-beta-D-ribosyl)imidazole-4-carboxamido]succinate = 5-amino-1-(5-phospho-beta-D-ribosyl)imidazole-4-carboxamide + fumarate [RHEA:23920]
  N(6)-(1,2-dicarboxyethyl)-AMP = fumarate + AMP [RHEA:16853]
